Pathway: Biosynthesis of various siderophores - Acinetobacter lactucae
KEGG pathway alc00975
Organism: Acinetobacter lactucae (Prokaryotes > Bacteria > other Gammaproteobacteria > Acinetobacter)
Genes are placed on KEGG's reference pathway by orthology. The organism may not use every step.
Class: Metabolism > Biosynthesis of other secondary metabolites

[Reactions]
  2-[(2-Aminoethylcarbamoyl)methyl]-2-hydroxybutanedioate => 2-[(L-Alanin-3-ylcarbamoyl)methyl]-3-(2-aminoethylcarbamoyl)-2-hydroxypropanoate. ATP + 2-[(2-Aminoethylcarbamoyl)methyl]-2-hydroxybutanedioate + L-2,3-Diaminopropanoate <=> AMP + Diphosphate + 2-[(L-Alanin-3-ylcarbamoyl)methyl]-3-(2-aminoethylcarbamoyl)-2-hydroxypropanoate (R12311, EC 6.3.2.55). Catalysed by 2-[(L-alanin-3-ylcarbamoyl)methyl]-3-(2-aminoethylcarbamoyl)-2-hydroxypropanoate/diaminobutyryl-citryl-ethanolamine synthase: OTEC02_07345.
  Links L-Aspartate 4-semialdehyde and L-2,4-Diaminobutanoate. L-Glutamate + L-Aspartate 4-semialdehyde <=> 2-Oxoglutarate + L-2,4-Diaminobutanoate (R06977, EC 2.6.1.76). Catalysed by diaminobutyrate-2-oxoglutarate transaminase: OTEC02_05110.
  Links L-2,4-Diaminobutanoate and 1,3-Diaminopropane. L-2,4-Diaminobutanoate <=> 1,3-Diaminopropane + CO2 (R07650, EC 4.1.1.86). Catalysed by L-2,4-diaminobutyrate decarboxylase: OTEC02_05115.
  Cadaverine + FADH2 + Oxygen <=> N-Hydroxycadaverine + FAD + H2O (R13598, EC 1.14.13.-). Catalysed by putrescine/cadaverine/1,3-diaminopropane N-hydroxylase: OTEC02_05360, OTEC02_07335.

[Other genes on the map]
  OTEC02_07350: IucA/IucC family siderophore biosynthesis protein [K23375; EC 6.3.2.56, 6.3.2.-]
